EMBL GEMs Brevibacillus massiliensis: Inorganic Ion Transport and Metabolism
Organism: Brevibacillus massiliensis
31 reactions and 18 genes.
The model file names no subsystems; reactions are grouped by the subsystem or pathway that their identifiers have in BiGG, VMH, KEGG or MetaCyc, so a group may be only a fragment of its pathway.

1. Chloride transport out via proton antiport (2:1) (periplasm) (CLt3_2pp)
   H+ [cytosol] + 2 Chloride [periplasm] -> 2 Chloride [cytosol] + H+ [periplasm]
   Genes: WP_026074206.1

2. Cuprous Oxidase (Cu+1) (CU1Opp), EC 1.16.3
   4 Cu+ + 4 H+ + O2 -> 4 Cu2+ + 2 H2O  (periplasm)
   Genes: WP_019119556.1

3. Copper transport in via permease (no H+) (CU2tpp)
   Cu2+ [periplasm] -> Cu2+ [cytosol]
   Genes: WP_051029800.1

4. Copper (Cu+2) ABC transporter (periplasm) (CU2abcpp), EC 3.6.3.4
   ATP [cytosol] + Cu2+ [cytosol] + H2O [cytosol] -> ADP [cytosol] + H+ [cytosol] + Phosphate [cytosol] + Cu2+ [periplasm]
   Genes: WP_019121368.1

5. FMNH2-dependent monooxygenase (FDMO), EC 1.14.14.5
   Reduced FMN + Isethionic acid + O2 -> FMN + Glycolaldehyde + H+ + H2O + Sulfite  (cytosol)
   Genes: WP_019123069.1

6. FMNH2-dependent monooxygenase (methanesulfonate) (FDMO2), EC 1.14.14.5
   Reduced FMN + Methanesulfonate + O2 -> Formaldehyde + FMN + H+ + H2O + Sulfite  (cytosol)
   Genes: WP_019123069.1

7. FMNH2-dependent monooxygenase (ethanesulfonate) (FDMO3)
   Ethanesulfonate + Reduced FMN + O2 -> Acetaldehyde + FMN + H+ + H2O + Sulfite  (cytosol)
   Genes: WP_019123069.1

8. FMNH2-dependent monooxygenase (butanesulfonate) (FDMO4), EC 1.14.14.5
   Butanesulfonate + Reduced FMN + O2 -> Butanal + FMN + H+ + H2O + Sulfite  (cytosol)
   Genes: WP_019123069.1

9. FMNH2-dependent monooxygenase (sulfoacetate) (FDMO6)
   Reduced FMN + O2 + Sulfoacetate -> FMN + Glyoxylate + H+ + H2O + Sulfite  (cytosol)
   Genes: WP_019123069.1

10. Iron (II) transport via ABC system (periplasm) (FE2abcpp)
   ATP [cytosol] + H2O [cytosol] + Fe2+ [periplasm] -> ADP [cytosol] + Fe2+ [cytosol] + H+ [cytosol] + Phosphate [cytosol]
   Genes: WP_019120137.1 or WP_019120219.1

11. Iron (+2) transport in via permease (no H+) (FE2tpp)
   Fe2+ [periplasm] -> Fe2+ [cytosol]
   Genes: WP_051029800.1

12. Fe-enterobactin transport via ABC system (periplasm) (FEENTERabcpp), EC 3.6.3.34
   ATP [cytosol] + H2O [cytosol] + Fe-enterobactin [periplasm] -> ADP [cytosol] + Fe-enterobactin [cytosol] + H+ [cytosol] + Phosphate [cytosol]

13. Fe-enterobactin reduction (Fe(III)-unloading) (FEENTERR1)
   FADH2 + 2 Fe-enterobactin -> 2 Enterochelin + FAD + 2 Fe2+ + 2 H+  (cytosol)

14. Enterochelin transport (secretion periplasm) (FEENTERtex)
   Enterochelin [periplasm] + H+ [periplasm] -> H+ [cytosol] + Enterochelin [extracellular space]
   Genes: WP_019119310.1

15. Ferroxidase (FEROpp), EC 1.16.3.1
   4 Fe2+ + 4 H+ + O2 -> 4 Fe3+ + 2 H2O  (periplasm)
   Genes: WP_019119556.1

16. Iron (III) transport via ABC system (periplasm to cytoplasm) (FE3abcpp), EC 3.6.3.30
   ATP [cytosol] + H2O [cytosol] + Fe3+ [periplasm] -> ADP [cytosol] + Fe3+ [cytosol] + H+ [cytosol] + Phosphate [cytosol]
   Genes: WP_019121192.1 and WP_019121487.1 and WP_026074387.1

17. Mercury (Hg+2) ABC transporter (periplasm) (HG2abcpp)
   ATP [cytosol] + H2O [cytosol] + Hg2+ [cytosol] -> ADP [cytosol] + H+ [cytosol] + Phosphate [cytosol] + Hg2+ [periplasm]
   Genes: WP_019121368.1

18. Magnesium (Mg+2) ABC transporter (ubtake, periplasm) (MG2uabcpp), EC 3.6.3.2
   ATP [cytosol] + H2O [cytosol] + Magnesium [periplasm] -> ADP [cytosol] + H+ [cytosol] + Magnesium [cytosol] + Phosphate [cytosol]
   Genes: WP_019120561.1 or WP_019120951.1

19. Manganese transport in via permease (no H+) (MN2tpp)
   Mn2+ [periplasm] -> Mn2+ [cytosol]
   Genes: WP_051029800.1

20. Molybdate transport via ABC system (periplasm) (MOBDabcpp), EC 3.6.3.29
   ATP [cytosol] + H2O [cytosol] + Molybdate [periplasm] -> ADP [cytosol] + H+ [cytosol] + Molybdate [cytosol] + Phosphate [cytosol]
   Genes: WP_019123047.1 and WP_019123048.1 and WP_019123049.1 and WP_019123050.1

21. Ammonia reversible transport (periplasm) (NH4tpp)
   Ammonium [periplasm] <-> Ammonium [cytosol]
   Genes: none (spontaneous)

22. Nickle (Ni+2) ABC transporter (periplasm) (NI2abcpp), EC 3.6.3.24
   ATP [cytosol] + H2O [cytosol] + Nickel [cytosol] -> ADP [cytosol] + H+ [cytosol] + Phosphate [cytosol] + Nickel [periplasm]
   Genes: WP_019121368.1

23. O2 transport via diffusion (periplasm) (O2tpp)
   O2 [periplasm] <-> O2 [cytosol]
   Genes: none (spontaneous)

24. Sulfate transport via ABC system (periplasm) (SULabcpp), EC 3.6.3.25
   ATP [cytosol] + H2O [cytosol] + Sulfate [periplasm] -> ADP [cytosol] + H+ [cytosol] + Phosphate [cytosol] + Sulfate [cytosol]
   Genes: WP_019123047.1 and WP_019123048.1 and WP_019123049.1 and WP_019123050.1

25. Thiosulfate transport via ABC system (periplasm) (TSULabcpp), EC 3.6.3.25
   ATP [cytosol] + H2O [cytosol] + Thiosulfate [periplasm] -> ADP [cytosol] + H+ [cytosol] + Phosphate [cytosol] + Thiosulfate [cytosol]
   Genes: WP_019123047.1 and WP_019123048.1 and WP_019123049.1 and WP_019123050.1

26. Cadmium (Cd+2) ABC transporter (periplasm) (CD2abcpp), EC 3.6.3.46
   ATP [cytosol] + Cadmium [cytosol] + H2O [cytosol] -> ADP [cytosol] + H+ [cytosol] + Phosphate [cytosol] + Cadmium [periplasm]
   Genes: WP_019121368.1

27. Cadmium (+2) transport in via permease (no H+) (CD2tpp)
   Cadmium [periplasm] -> Cadmium [cytosol]
   Genes: WP_051029800.1

28. Cobalt (Co+2) ABC transporter (periplasm) (COBALT2abcpp)
   ATP [cytosol] + Co2+ [cytosol] + H2O [cytosol] -> ADP [cytosol] + H+ [cytosol] + Phosphate [cytosol] + Co2+ [periplasm]
   Genes: WP_019121368.1 or WP_019122704.1

29. Cobalt transport in via permease (no H+) (COBALT2tpp)
   Co2+ [periplasm] -> Co2+ [cytosol]
   Genes: WP_051029800.1

30. Zinc (Zn+2) ABC transporter, efflux (periplasm) (ZN2abcpp), EC 3.6.3.5
   ATP [cytosol] + H2O [cytosol] + Zinc [cytosol] -> ADP [cytosol] + H+ [cytosol] + Phosphate [cytosol] + Zinc [periplasm]
   Genes: WP_019121368.1

31. Zinc transport in via permease (no H+) (ZN2tpp)
   Zinc [periplasm] -> Zinc [cytosol]
   Genes: WP_051029800.1

Genes: WP_019121368.1, WP_051029800.1, WP_026074206.1, WP_019122704.1, WP_019119556.1, WP_019123069.1, WP_019120137.1, WP_019120219.1, WP_019121192.1, WP_019121487.1, WP_026074387.1, WP_019119310.1, WP_019120561.1, WP_019120951.1, WP_019123047.1, WP_019123048.1, WP_019123049.1, WP_019123050.1